L-histidine biosynthesis in Thermaerobacillus caldiproteolyticus

Class: Amino-acid biosynthesis. Proteins placed by automatic annotation (unreviewed entries).

Sub-pathway: L-histidine from 5-phospho-alpha-D-ribose 1-diphosphate
Step 1 of 9: ATP phosphoribosyltransferase (EC 2.4.2.17). Genes: hisG (HNR31_002535, A0A7V9Z868)
  1-(5-phospho-beta-D-ribosyl)-ATP + diphosphate = 5-phospho-alpha-D-ribose 1-diphosphate + ATP [RHEA:18473]
Step 3 of 9: phosphoribosyl-AMP cyclohydrolase (EC 3.5.4.19); phosphoribosyl-ATP diphosphatase (EC 3.6.1.31). Genes: hisI (HNR31_002529, A0A7W0C0R7)
  1-(5-phospho-beta-D-ribosyl)-5'-AMP + H2O = 1-(5-phospho-beta-D-ribosyl)-5-[(5-phospho-beta-D-ribosylamino)methylideneamino]imidazole-4-carboxamide [RHEA:20049]
  1-(5-phospho-beta-D-ribosyl)-ATP + H2O = 1-(5-phospho-beta-D-ribosyl)-5'-AMP + diphosphate + H(+) [RHEA:22828]
Step 4 of 9: 1-(5-phosphoribosyl)-5-[(5-phosphoribosylamino)methylideneamino]imidazole-4-carboxamide isomerase (EC 5.3.1.16). Genes: hisA (HNR31_002531, A0A7W0C0K2)
  1-(5-phospho-beta-D-ribosyl)-5-[(5-phospho-beta-D-ribosylamino)methylideneamino]imidazole-4-carboxamide = 5-[(5-phospho-1-deoxy-D-ribulos-1-ylimino)methylamino]-1-(5-phospho-beta-D-ribosyl)imidazole-4-carboxamide [RHEA:15469]
Step 5 of 9: imidazole glycerol-phosphate synthase (EC 4.3.2.10). Genes: hisF (HNR31_002530, A0A7W0BZL6)
  5-[(5-phospho-1-deoxy-D-ribulos-1-ylimino)methylamino]-1-(5-phospho-beta-D-ribosyl)imidazole-4-carboxamide + L-glutamine = D-erythro-1-(imidazol-4-yl)glycerol 3-phosphate + 5-amino-1-(5-phospho-beta-D-ribosyl)imidazole-4-carboxamide + L-glutamate + H(+) [RHEA:24793]
Step 5 of 9: imidazole glycerol-phosphate synthase (EC 4.3.2.10); glutaminase (EC 3.5.1.2). Genes: hisH (HNR31_002532, A0A7V9Z7Z3)
  5-[(5-phospho-1-deoxy-D-ribulos-1-ylimino)methylamino]-1-(5-phospho-beta-D-ribosyl)imidazole-4-carboxamide + L-glutamine = D-erythro-1-(imidazol-4-yl)glycerol 3-phosphate + 5-amino-1-(5-phospho-beta-D-ribosyl)imidazole-4-carboxamide + L-glutamate + H(+) [RHEA:24793]
  L-glutamine + H2O = L-glutamate + NH4(+) [RHEA:15889]
Step 6 of 9: imidazoleglycerol-phosphate dehydratase (EC 4.2.1.19). Genes: hisB (HNR31_002533, A0A7V9Z886)
  D-erythro-1-(imidazol-4-yl)glycerol 3-phosphate = 3-(imidazol-4-yl)-2-oxopropyl phosphate + H2O [RHEA:11040]
Step 7 of 9: histidinol-phosphate transaminase (EC 2.6.1.9). Genes: hisC (HNR31_001814, A0A7V9Z6R4)
  L-histidinol phosphate + 2-oxoglutarate = 3-(imidazol-4-yl)-2-oxopropyl phosphate + L-glutamate [RHEA:23744]
Step 8 of 9: histidinol-phosphatase (EC 3.1.3.15). Genes: HNR31_000012 (A0A7V9Z3E1), HNR31_000577 (A0A7V9Z4K4)
  L-histidinol phosphate + H2O = L-histidinol + phosphate [RHEA:14465]
Step 9 of 9: histidinol dehydrogenase (EC 1.1.1.23). Genes: hisD (HNR31_002534, A0A7V9Z856)
  L-histidinol + 2 NAD(+) + H2O = L-histidine + 2 NADH + 3 H(+) [RHEA:20641]

Not placed at a step:
Other members. Genes: hisZ (HNR31_002536, A0A7V9Z855)
